TRNA-queuosine biosynthesis in Roseicella frigidaeris

Class: tRNA modification. Proteins placed by automatic annotation (unreviewed entries).

Member: preQ1 synthase (EC 1.7.1.13). Genes: queF (DOO78_11070, A0A327MFX0)
  7-aminomethyl-7-carbaguanine + 2 NADP(+) = 7-cyano-7-carbaguanine + 2 NADPH + 3 H(+) [RHEA:13409]
Member: tRNA-guanosine(34) preQ1 transglycosylase (EC 2.4.2.29). Genes: tgt (DOO78_11065, A0A327M9D5)
  7-aminomethyl-7-carbaguanine + guanosine(34) in tRNA = 7-aminomethyl-7-carbaguanosine(34) in tRNA + guanine [RHEA:24104]
Member: S-adenosylmethionine:tRNA ribosyltransferase-isomerase (EC 2.4.99.17). Genes: queA (DOO78_11060, A0A327M9J0)
  7-aminomethyl-7-carbaguanosine(34) in tRNA + S-adenosyl-L-methionine = epoxyqueuosine(34) in tRNA + adenine + L-methionine + 2 H(+) [RHEA:32155]
Member: epoxyqueuosine reductase (EC 1.17.99.6). Genes: queG (DOO78_11075, A0A327M8M5)
  epoxyqueuosine(34) in tRNA + AH2 = queuosine(34) in tRNA + A + H2O [RHEA:32159]
